One subsystem of Gut microbiome atlas model msp_1801, a genome-scale metabolic model of Haemophilus parahaemolyticus (metagenomic species pangenome msp_1801): 6 reactions.
The model file names no subsystems; reactions are grouped by the subsystem or pathway that their identifiers have in BiGG, VMH, KEGG or MetaCyc, so a group may be only a fragment of its pathway.

reaction | equation | compartment | EC | gene rule | PMID
glutathione hydralase (periplasmic) | H2O + GSH ⇌ L-Glutamate + Cys-Gly | cytosol | 2.3.2.2, 3.4.11.4 | - | -
membrane alanyl aminopeptidase | H2O + Cys-Gly ⇌ Glycine + L-Cysteine | cytosol | 3.4.11.2, 3.4.11.1, 3.4.11.23, 3.4.13.3 | - | -
gamma-L-Glutamyl-L-cysteinyl-glycine:spermidine ligase (ADP-forming) | ATP + GSH + Spermidine → ADP + Phosphate + H+ + Glutathionylspermidine | cytosol | 6.3.1.8, 6.3.1.9 | - | -
gamma-L-Glutamyl-L-cysteinyl-glycine:spermidine amidase | H2O + Glutathionylspermidine ⇌ GSH + Spermidine | cytosol | 3.5.1.-, 3.5.1.78 | - | -
2'-deoxyribonucleoside-diphosphate:tryparedoxin-disulfide | H2O + 2'-Deoxyribonucleoside diphosphate + Tryparedoxin disulfide → 2 H+ + Ribonucleoside diphosphate + Tryparedoxin | cytosol | 1.17.4.1 | - | -
2'-deoxyribonucleoside-diphosphate:trypanothione-disulfide | TSH + Ribonucleoside diphosphate → H2O + TSST + 2'-Deoxyribonucleoside diphosphate | cytosol | 1.17.4.1 | - | -

Subsystem: Glutathione metabolism